L-serine biosynthesis in Candidatus Kinetoplastidibacterium stringomonadis TCC290E

Class: Amino-acid biosynthesis. Proteins placed by automatic annotation (unreviewed entries).

Sub-pathway: L-serine from 3-phospho-D-glycerate
Step 2 of 3: phosphoserine transaminase (EC 2.6.1.52). Genes: serC (CONE_0673, M1LWH6)
  O-phospho-L-serine + 2-oxoglutarate = 3-phosphooxypyruvate + L-glutamate [RHEA:14329]
  4-(phosphooxy)-L-threonine + 2-oxoglutarate = (R)-3-hydroxy-2-oxo-4-phosphooxybutanoate + L-glutamate [RHEA:16573]
